Pathway: Toluene degradation - Euzebya pacifica
KEGG pathway euz00623
Organism: Euzebya pacifica (Prokaryotes > Bacteria > Actinomycetota > Euzebya)
Projected from a reference pathway through KEGG orthologs, so not all of it need apply to this organism.
Class: Metabolism > Xenobiotics biodegradation and metabolism

Reactions
* 4-Methylcatechol => 3-Methyl-cis,cis-hexadienedioate. 4-Methylcatechol + Oxygen <=> 3-Methyl-cis,cis-hexadienedioate (R05299, EC 1.13.11.1). Catalysed by catechol 1,2-dioxygenase: DVS28_a4340.
* 3-Methyl-cis,cis-hexadienedioate => 4-Methylmuconolactone. 4-Methylmuconolactone <=> 3-Methyl-cis,cis-hexadienedioate (R05300, EC 5.5.1.1). Catalysed by muconate cycloisomerase: DVS28_a4342.
* 3-Methyl-cis,cis-hexadienedioate <=> 3-Methylmuconolactone (R09229, EC 5.5.1.1). Catalysed by muconate cycloisomerase: DVS28_a4342.
* 3-Chloro-2-methyldienelactone => 3-Chloro-2-methylmaleylacetate. 3-Chloro-2-methyldienelactone + H2O <=> 3-Chloro-2-methylmaleylacetate (R09220, EC 3.1.1.45). Catalysed by carboxymethylenebutenolidase: DVS28_a3168, DVS28_a4341.
* 2-Chloro-5-methyl-cis-dienelactone => 2-Chloro-5-methylmaleylacetate. 2-Chloro-5-methyl-cis-dienelactone + H2O <=> 2-Chloro-5-methylmaleylacetate (R09222, EC 3.1.1.45). Catalysed by carboxymethylenebutenolidase: DVS28_a3168, DVS28_a4341.
* 2-Chloro-5-methylmaleylacetate => 5-Methylmaleylacetate. 2-Chloro-5-methylmaleylacetate + NADH + H+ <=> 5-Methylmaleylacetate + NAD+ + Hydrochloric acid (R09223, EC 1.3.1.32). Catalysed by maleylacetate reductase: DVS28_a4344.
* 5-Methylmaleylacetate => 2-Methyl-3-oxoadipate. 5-Methylmaleylacetate + NADH + H+ <=> 2-Methyl-3-oxoadipate + NAD+ (R09224, EC 1.3.1.32). Catalysed by maleylacetate reductase: DVS28_a4344.
